Molybdopterin biosynthesis in Gimesia panareensis

Class: Cofactor biosynthesis. Proteins placed by automatic annotation (unreviewed entries).

Member: molybdopterin adenylyltransferase (EC 2.7.7.75). Genes: mog (Enr10x_38400, A0A517QA35)
  molybdopterin + ATP + H(+) = adenylyl-molybdopterin + diphosphate [RHEA:31331]
Member: molybdopterin molybdotransferase (EC 2.10.1.1). Genes: moeA (Enr10x_59380, A0A517QG10)
  adenylyl-molybdopterin + molybdate = Mo-molybdopterin + AMP + H(+) [RHEA:35047]
Member: GTP 3',8-cyclase (EC 4.1.99.22). Genes: moaA_3 (Enr10x_53200, A0A517QEB1)
  GTP + AH2 + S-adenosyl-L-methionine = (8S)-3',8-cyclo-7,8-dihydroguanosine 5'-triphosphate + 5'-deoxyadenosine + L-methionine + A + H(+) [RHEA:49576]
Member: cyclic pyranopterin monophosphate synthase (EC 4.6.1.17). Genes: moaC (Enr10x_08880, A0A518A1C4)
  (8S)-3',8-cyclo-7,8-dihydroguanosine 5'-triphosphate = cyclic pyranopterin phosphate + diphosphate [RHEA:49580]
Other members. Genes: moaD (Enr10x_53220, A0A517QED5)
